Methane metabolism - Corynebacterium pseudokroppenstedtii
KEGG pathway cpsk00680
Organism: Corynebacterium pseudokroppenstedtii (Prokaryotes > Bacteria > Actinomycetota > Corynebacterium)
Derived from the reference map by orthology, which does not show that the pathway is active here.
Only part of this genome's gene assignments is listed here.
Class: Metabolism > Energy metabolism

Methane is metabolized principally by methanotrophs and methanogens in the global carbon cycle. Methanotrophs consume methane as the only source of carbon, while methanogens produce methane as a metabolic byproduct. Methylotrophs, which are microorganisms that can obtain energy for growth by oxidizing one-carbon compounds, such as methanol and methane, are situated between methanotrophs and methanogens. Methanogens can obtain energy for growth by converting a limited number of substrates to methane under anaerobic conditions. Three types of methanogenic pathways are known: CO2 to methane, methanol to methane, and acetate to methane. Methanogens use 2-mercaptoethanesulfonate (CoM; coenzyme M) as the terminal methyl carrier in methanogenesis and have four enzymes for CoM biosynthesis. Coenzyme B-Coenzyme M heterodisulfide reductase (Hdr), requiring for the final reaction steps of methanogenic pathway, is divided into two types: cytoplasmic HdrABC in most methanogens and membrane-bound HdrED in Methanosarcina species. In methanotrophs and methyltrophs methane is oxidized to form formaldehyde, which is at the diverging point for further oxidation to CO2 for energy source and assimilation for biosynthesis. There are three pathways that convert formaldehyde to C2 or C3 compounds: serine pathway, ribulose monophosphate pathway, and xylulose monophosphate pathway. The first two pathways are found in prokaryotes and the third is found in yeast. As a special case of methylotrophs, various amines can be used as carbon sources in trimethylamine metabolism.

## Serine biosynthesis, glycerate-3P => serine (module M00020, complete in this genome)
(1) 3-Phospho-D-glycerate => 3-Phosphonooxypyruvate. 3-Phospho-D-glycerate + NAD+ <=> 3-Phosphonooxypyruvate + NADH + H+ (R01513, EC 1.1.1.95). Catalysed by D-3-phosphoglycerate dehydrogenase / 2-oxoglutarate reductase: serA (Q0N40_06500).
(2) 3-Phosphonooxypyruvate => O-Phospho-L-serine. O-Phospho-L-serine + 2-Oxoglutarate <=> 3-Phosphonooxypyruvate + L-Glutamate (R04173, EC 2.6.1.52). Catalysed by phosphoserine aminotransferase: serC (Q0N40_02565).
(3) O-Phospho-L-serine => L-Serine. O-Phospho-L-serine + H2O <=> L-Serine + Orthophosphate (R00582, EC 3.1.3.3). Catalysed by phosphoserine phosphatase: serB (Q0N40_07620).

## Further reactions
Glycine => L-Serine. 5,10-Methylenetetrahydrofolate + Glycine + H2O <=> Tetrahydrofolate + L-Serine (R00945, EC 2.1.2.1). Catalysed by glycine hydroxymethyltransferase: glyA (Q0N40_03185).
2-Phospho-D-glycerate <=> Phosphoenolpyruvate. 2-Phospho-D-glycerate <=> Phosphoenolpyruvate + H2O (R00658, EC 4.2.1.11). Catalysed by enolase 1/2/3: eno (Q0N40_03100).
Acetyl phosphate <=> Acetyl-CoA. Acetyl-CoA + Orthophosphate <=> CoA + Acetyl phosphate (R00230, EC 2.3.1.8). Catalysed by phosphate acetyltransferase: pta (Q0N40_08595).
D-Fructose 1,6-bisphosphate => D-Fructose 6-phosphate. D-Fructose 1,6-bisphosphate + H2O <=> D-Fructose 6-phosphate + Orthophosphate (R00762, EC 3.1.3.11). Catalysed by fructose-1,6-bisphosphatase II: glpX (Q0N40_03235).
D-Fructose 6-phosphate => D-Fructose 1,6-bisphosphate. ATP + D-Fructose 6-phosphate <=> ADP + D-Fructose 1,6-bisphosphate (R00756, EC 2.7.1.11). Catalysed by ATP-dependent phosphofructokinase / diphosphate-dependent phosphofructokinase: Q0N40_06565.
L-Serine => 5,10-Methylenetetrahydromethanopterin. L-Serine + 5,6,7,8-Tetrahydromethanopterin <=> 5,10-Methylenetetrahydromethanopterin + Glycine + H2O (R09099, EC 2.1.2.1). Catalysed by glycine hydroxymethyltransferase: glyA.

## Modules complete in this genome
Serine biosynthesis, glycerate-3P => serine (M00020)
